Target: Elp2
Organism: Mus musculus (translated from human by orthology)
Evidence: text mining, prediction, high-throughput screens or automatic expansion of pathway diagrams; not curated as such by hand
Identifier: Q91WG4
Protein name: Elongator complex protein 2

Text-mined or predicted regulation:
1. Transcription factors without a cited paper, each regulates transcription of Elp2: Cebpa, Egr1, Ets1, Gata2, Gata3, Hnf4a, Spi1, Stat1, Tfap2c [PAZAR, DoRothEA confidence D]; Foxp1 [ARACNe-GTEx, PAZAR, DoRothEA confidence D]; Glyr1, Rfx5, Tgif2 [ReMap, DoRothEA confidence D]; Sp1 [ENCODE-proximal]